LPS core biosynthesis in Delftia acidovorans SPH-1

Class: Bacterial outer membrane biogenesis. Proteins placed by automatic annotation (unreviewed entries).

Member: lipid IVA 3-deoxy-D-manno-octulosonic acid transferase (EC 2.4.99.12). Genes: Daci_3963 (A9BWR7)
  lipid IVA (E. coli) + CMP-3-deoxy-beta-D-manno-octulosonate = alpha-Kdo-(2->6)-lipid IVA (E. coli) + CMP + H(+) [RHEA:28066]
